Phenylalanine, tyrosine and tryptophan biosynthesis in Sutterella faecalis
Subsystem of 2584944.3 (emmamglass/ProbioticsAndWomensHealth), a genome-scale metabolic model of Sutterella faecalis. It holds 22 reactions and 33 genes.
The model file names no subsystems; reactions are grouped by the subsystem or pathway that their identifiers have in BiGG, VMH, KEGG or MetaCyc, so a group may be only a fragment of its pathway.
Identifiers like sutk:FG381_01105 are KEGG genes, often of other species, which seem to stand in for this genome's matching genes.

1. ATP:shikimate 3-phosphotransferase, EC 2.7.1.71
   Shikimate + ATP <=> 3-phosphoshikimate + ADP + H+  (cytosol)
   Genes: sutk:FG381_01105

2. 3-Phosphoshikimate 1-Carboxyvinyltransferase, EC 2.5.1.19
   Phosphoenolpyruvate + 3-phosphoshikimate => Phosphate + 5-O--1-Carboxyvinyl-3-phosphoshikimate  (cytosol)
   Genes: sutk:FG381_00290

3. Chorismate Synthase, EC 4.2.3.5
   5-O--1-Carboxyvinyl-3-phosphoshikimate => Chorismate + Phosphate  (cytosol)
   Genes: sutk:FG381_00285

4. ANS, EC 4.1.3.27
   L-Glutamine + Chorismate => Pyruvate + L-Glutamate + H+ + Anthranilate  (cytosol)
   Genes: sutk:FG381_00245 or bba:Bd0234 or sutk:FG381_00240

5. ANPRT, EC 2.4.2.18
   Anthranilate + PRPP => N-5-phosphoribosyl-anthranilate + PPi + H+  (cytosol)
   Genes: daa:AKL17_1428 or sutk:FG381_10365

6. Pra Isomerase, EC 5.3.1.24
   N-5-phosphoribosyl-anthranilate <=> 1-(2-carboxyphenylamino)-1-deoxyribulose 5-phosphate  (cytosol)
   Genes: sutk:FG381_10360

7. 1-(2-Carboxyphenylamino)-1-deoxy-D-ribulose-5-phosphate, EC 4.1.1.48
   1-(2-carboxyphenylamino)-1-deoxyribulose 5-phosphate + H+ => H2O + CO2 + Indoleglycerol phosphate  (cytosol)
   Genes: sutk:FG381_10360

8. (1S,2R)-1-C-(Indol-3-Yl)Glycerol 3-Phosphate D-Glyceraldehyde-3-Phosphate-Lyase, EC 4.1.2.8, 4.2.1.20
   Indoleglycerol phosphate <=> Glyceraldehyde3-phosphate + indol  (cytosol)
   Genes: sutk:FG381_10355 or sutk:FG381_10350

9. L-Serine hydro-lyase (adding indoleglycerol-phosphate), EC 4.2.1.122, 4.2.1.20
   L-Serine + indol => L-Tryptophan + H2O  (cytosol)
   Genes: sutk:FG381_10355 or sutk:FG381_10350

10. Chorismate Pyruvate-Lyase (Amino-Accepting; Anthranilate-Forming), EC 4.1.3.27
   NH3 + Chorismate => H2O + Pyruvate + H+ + Anthranilate  (cytosol)
   Genes: sutk:FG381_00245 or bba:Bd0234 or sutk:FG381_00240

11. Chorismate Mutase, EC 5.4.99.5
   Chorismate => Prephenate  (cytosol)
   Genes: sutk:FG381_05855

12. Prephenate Dehydratase, EC 4.2.1.51, 4.2.1.91
   Prephenate + H+ => Phenylpyruvate + H2O + CO2  (cytosol)
   Genes: pae:PA3475 or cace:CACET_c30780 or ali:AZOLI_p10086 or izh:FEM41_17830 or chro:CXB49_20960 or bot:CIT37_31085 or sutk:FG381_00455 or boh:AKI39_04160 or bbay:A4V04_08065 or bgz:XH91_17795 or lne:FZC33_18180 or kma:B9H00_07035 or peg:E5R92_00700 or sutk:FG381_09840

13. L-arogenate:2-oxoglutarate aminotransferase, EC 2.6.1.57, 2.6.1.78
   Oxaloacetate + Pretyrosine <=> L-Aspartate + Prephenate  (cytosol)
   Genes: sutk:FG381_02495

14. Prephenate Dehydrogenase, EC 1.3.1.12
   NAD + Prephenate => NADH + CO2 + p-hydroxyphenylpyruvate  (cytosol)
   Genes: sutk:FG381_05855

15. L-Arogenate hydro-lyase (decarboxylating), EC 4.2.1.51, 4.2.1.91
   Pretyrosine + H+ => L-Phenylalanine + H2O + CO2  (cytosol)
   Genes: pae:PA3475 or cace:CACET_c30780 or ali:AZOLI_p10086 or izh:FEM41_17830 or chro:CXB49_20960 or bot:CIT37_31085 or sutk:FG381_00455 or boh:AKI39_04160 or bbay:A4V04_08065 or bgz:XH91_17795 or lne:FZC33_18180 or kma:B9H00_07035 or peg:E5R92_00700 or sutk:FG381_09840

16. Shikimate 5-Dehydrogenase, EC 1.1.1.25, 1.1.1.282
   NADP + Shikimate <=> NADPH + H+ + 3-Dehydroshikimate  (cytosol)
   Genes: sutk:FG381_00280 or sutk:FG381_00155

17. 3-DEHYDROQUINATE-DEHYDRATASE-RXN, EC 4.2.1.10
   5-Dehydroquinate <=> 3-Dehydroshikimate + H2O  (cytosol)
   Genes: sutk:FG381_00280 or sutk:FG381_00085 or sutk:FG381_00150

18. shikimate:NAD+ 3-oxidoreductase, EC 1.1.1.-, 1.1.1.282
   NAD + Shikimate <=> NADH + H+ + 3-Dehydroshikimate  (cytosol)
   Genes: sutk:FG381_00155

19. Dahpsyn-Rxn.N, EC 2.5.1.54, 4.1.2.15
   D-Erythrose4-phosphate + H2O + Phosphoenolpyruvate => Phosphate + DAHP  (cytosol)
   Genes: sutk:FG381_00300

20. 3-Dehydroquinate-Synthase-Rxn.D, EC 4.2.3.4
   DAHP => 5-Dehydroquinate + Phosphate  (cytosol)
   Genes: sutk:FG381_01105 or sutk:FG381_00295

21. L-quinate:NADP+ 3-oxidoreductase, EC 1.1.1.282
   Quinate + NADP <=> NADPH + H+ + 5-Dehydroquinate  (cytosol)
   Genes: sutk:FG381_00155

22. L-Quinate:Nad+ 3-Oxidoreductase, EC 1.1.1.24, 1.1.1.282
   Quinate + NAD <=> 5-Dehydroquinate + NADH + H+  (cytosol)
   Genes: sutk:FG381_00155